Isopentenyl diphosphate biosynthesis via DXP pathway in Stieleria varia

Class: Isoprenoid biosynthesis. Proteins placed by automatic annotation (unreviewed entries).

Sub-pathway: isopentenyl diphosphate from 1-deoxy-D-xylulose 5-phosphate
Step 1 of 6: 1-deoxy-D-xylulose-5-phosphate reductoisomerase (EC 1.1.1.267). Genes: dxr (Pla52n_45100, A0A5C6ANP2)
  2-C-methyl-D-erythritol 4-phosphate + NADP(+) = 1-deoxy-D-xylulose 5-phosphate + NADPH + H(+) [RHEA:13717]
Step 2 of 6: 2-C-methyl-D-erythritol 4-phosphate cytidylyltransferase (EC 2.7.7.60). Genes: ispD (Pla52n_11420, A0A5C6BBB3)
  2-C-methyl-D-erythritol 4-phosphate + CTP + H(+) = 4-CDP-2-C-methyl-D-erythritol + diphosphate [RHEA:13429]
Step 3 of 6: 4-(cytidine 5'-diphospho)-2-C-methyl-D-erythritol kinase (EC 2.7.1.148). Genes: ispE (Pla52n_12620, A0A5C6B0V8)
  4-CDP-2-C-methyl-D-erythritol + ATP = 4-CDP-2-C-methyl-D-erythritol 2-phosphate + ADP + H(+) [RHEA:18437]
Step 4 of 6: 2-C-methyl-D-erythritol 2,4-cyclodiphosphate synthase (EC 4.6.1.12). Genes: ispF (Pla52n_05050, A0A5C6B7J7)
  4-CDP-2-C-methyl-D-erythritol 2-phosphate = 2-C-methyl-D-erythritol 2,4-cyclic diphosphate + CMP [RHEA:23864]
Step 5 of 6: (E)-4-hydroxy-3-methylbut-2-enyl-diphosphate synthase (flavodoxin) (EC 1.17.7.3). Genes: ispG (Pla52n_31100, A0A5C6B3I7)
  (2E)-4-hydroxy-3-methylbut-2-enyl diphosphate + oxidized [flavodoxin] + H2O + 2 H(+) = 2-C-methyl-D-erythritol 2,4-cyclic diphosphate + reduced [flavodoxin] [RHEA:43604]
Step 6 of 6: 4-hydroxy-3-methylbut-2-enyl diphosphate reductase (EC 1.17.7.4). Genes: ispH_1 (Pla52n_42140, A0A5C6ALD7)
  isopentenyl diphosphate + 2 oxidized [2Fe-2S]-[ferredoxin] + H2O = (2E)-4-hydroxy-3-methylbut-2-enyl diphosphate + 2 reduced [2Fe-2S]-[ferredoxin] + 2 H(+) [RHEA:24488]
  dimethylallyl diphosphate + 2 oxidized [2Fe-2S]-[ferredoxin] + H2O = (2E)-4-hydroxy-3-methylbut-2-enyl diphosphate + 2 reduced [2Fe-2S]-[ferredoxin] + 2 H(+) [RHEA:24825]
Step 6 of 6: 4-hydroxy-3-methylbut-2-enyl diphosphate reductase (EC 1.17.7.4). Genes: ispH_2 (Pla52n_50290, A0A5C6AH61)
  dimethylallyl diphosphate + 2 oxidized [2Fe-2S]-[ferredoxin] + H2O = (2E)-4-hydroxy-3-methylbut-2-enyl diphosphate + 2 reduced [2Fe-2S]-[ferredoxin] + 2 H(+) [RHEA:24825]
  isopentenyl diphosphate + 2 oxidized [2Fe-2S]-[ferredoxin] + H2O = (2E)-4-hydroxy-3-methylbut-2-enyl diphosphate + 2 reduced [2Fe-2S]-[ferredoxin] + 2 H(+) [RHEA:24488]
